Gluconeogenesis in Blautia obeum A2-162

Class: Carbohydrate biosynthesis. Proteins placed by automatic annotation (unreviewed entries).

Member: fructose-bisphosphatase (EC 3.1.3.11). Genes: fbp (CK5_03030, D4LWC2)
  beta-D-fructose 1,6-bisphosphate + H2O = beta-D-fructose 6-phosphate + phosphate [RHEA:11064]
Member: glucose-6-phosphate isomerase (EC 5.3.1.9). Genes: pgi (CK5_12520, D4LYK2)
  alpha-D-glucose 6-phosphate = beta-D-fructose 6-phosphate [RHEA:11816]
Member: triose-phosphate isomerase (EC 5.3.1.1). Genes: tpiA (CK5_07100, D4LXA4)
  D-glyceraldehyde 3-phosphate = dihydroxyacetone phosphate [RHEA:18585]
Member: phosphoenolpyruvate carboxykinase (ATP) (EC 4.1.1.49). Genes: pckA (CK5_07310, D4LXC1)
  oxaloacetate + ATP = phosphoenolpyruvate + ADP + CO2 [RHEA:18617]
Member: L-serine ammonia-lyase (EC 4.3.1.17). Genes: CK5_31900 (D4LUE8)
  L-serine = pyruvate + NH4(+) [RHEA:19169]
